Cell cycle organisation > DNA replication > elongation > DNA polymerase alpha complex > catalytic component POLA1
Brassica oleracea, MapMan bin assignment (PLAZA 5.0)

Identifier: 13.2.3.1.1
Parent bin: Cell cycle organisation > DNA replication > elongation > DNA polymerase alpha complex

Genes assigned to this bin (2):
- BolC2t11212H
- BolC7t42987H
